NAD(+) biosynthesis in Microbacterium marinum

Class: Cofactor biosynthesis. Proteins placed by automatic annotation (unreviewed entries).

Sub-pathway: iminoaspartate from L-aspartate (oxidase route)
Step 1 of 1: L-aspartate oxidase (EC 1.4.3.16). Genes: BKA24_001552 (A0A7W7BSG6)
  L-aspartate + O2 = iminosuccinate + H2O2 [RHEA:25876]

Sub-pathway: nicotinate D-ribonucleotide from nicotinate
Step 1 of 1: nicotinate phosphoribosyltransferase (EC 6.3.4.21). Genes: BKA24_001627 (A0A7W7BSK4)
  5-phospho-alpha-D-ribose 1-diphosphate + nicotinate + ATP + H2O = nicotinate beta-D-ribonucleotide + ADP + phosphate + diphosphate [RHEA:36163]

Sub-pathway: quinolinate from iminoaspartate
Step 1 of 1: quinolinate synthase (EC 2.5.1.72). Genes: nadA (BKA24_001553, A0A7W7BSF0)
  iminosuccinate + dihydroxyacetone phosphate = quinolinate + phosphate + 2 H2O + H(+) [RHEA:25888]

Sub-pathway: nicotinate D-ribonucleotide from quinolinate
Step 1 of 1: nicotinate-nucleotide diphosphorylase (carboxylating) (EC 2.4.2.19). Genes: BKA24_001551 (A0A7W7BQA4)
  nicotinate beta-D-ribonucleotide + CO2 + diphosphate = quinolinate + 5-phospho-alpha-D-ribose 1-diphosphate + 2 H(+) [RHEA:12733]

Sub-pathway: deamido-NAD(+) from nicotinate D-ribonucleotide
Step 1 of 1: nicotinate-nucleotide adenylyltransferase (EC 2.7.7.18). Genes: nadD (BKA24_002182, A0A7W7BTQ4)
  nicotinate beta-D-ribonucleotide + ATP + H(+) = deamido-NAD(+) + diphosphate [RHEA:22860]

Sub-pathway: NAD(+) from deamido-NAD(+) (L-Gln route)
Step 1 of 1: NAD(+) synthase (glutamine-hydrolyzing) (EC 6.3.5.1). Genes: nadE (BKA24_002788, A0A7W7FM64)
  deamido-NAD(+) + L-glutamine + ATP + H2O = L-glutamate + AMP + diphosphate + NAD(+) + H(+) [RHEA:24384]
